Organism: Streptomyces xiamenensis. Proteins placed by automatic annotation (unreviewed entries).

Member: tRNA (guanine(46)-N(7))-methyltransferase (EC 2.1.1.33). Genes: trmB (SXIM_29720, A0A0F7CPB2)
  guanosine(46) in tRNA + S-adenosyl-L-methionine = N(7)-methylguanosine(46) in tRNA + S-adenosyl-L-homocysteine [RHEA:42708]

Pathway: N(7)-methylguanine-tRNA biosynthesis (trna modification) in Streptomyces xiamenensis.
